# Amino acid metabolism > biosynthesis > pyruvate family

Organism: Magnolia biondii
Source: MapMan bin assignment (PLAZA 5.0)

Amino acid metabolism > biosynthesis > pyruvate family > alanine (1):
MBI19_g32872_MAGBIO

Amino acid metabolism > biosynthesis > pyruvate family > pyruvate-derived amino acids (9):
MBI06_g25996_MAGBIO, MBI02_g33734_MAGBIO, MBI16_g09809_MAGBIO, MBI16_g26408_MAGBIO, MBI07_g21060_MAGBIO, MBI16_g31470_MAGBIO, MBI07_g33321_MAGBIO, MBI07_g39450_MAGBIO, MBI02_g44629_MAGBIO

Identifier: 4.1.3
Parent bin: Amino acid metabolism > biosynthesis
Child terms with annotated genes: Amino acid metabolism > biosynthesis > pyruvate family > alanine (1); Amino acid metabolism > biosynthesis > pyruvate family > pyruvate-derived amino acids (9)
